One subsystem of EMBL GEMs Pseudoruegeria lutimaris DSM 25294, a genome-scale metabolic model of Pseudoruegeria lutimaris DSM 25294: 112 reactions and 111 genes.
The model file names no subsystems; reactions are grouped by the subsystem or pathway that their identifiers have in BiGG, VMH, KEGG or MetaCyc, so a group may be only a fragment of its pathway.

1. 1,4-alpha-D-glucan transport via ABC system (periplasm)
   ATP [cytosol] + H2O [cytosol] + 1,4-alpha-D-glucan [periplasm] -> 1,4-alpha-D-glucan [cytosol] + ADP [cytosol] + H+ [cytosol] + Phosphate [cytosol]

2. 2-Acyl-sn-glycero-3-phosphoethanolamine (n-C14:0) transporter via facilitated diffusion (periplasm)
   2-Acyl-sn-glycero-3-phosphoethanolamine (n-C14:0) [periplasm] -> 2-Acyl-sn-glycero-3-phosphoethanolamine (n-C14:0) [cytosol]

3. 2-Acyl-sn-glycero-3-phosphoethanolamine (n-C16:1) transporter via facilitated diffusion (periplasm)
   2-Acyl-sn-glycero-3-phosphoethanolamine (n-C16:1) [periplasm] -> 2-Acyl-sn-glycero-3-phosphoethanolamine (n-C16:1) [cytosol]

4. 2-Acyl-sn-glycero-3-phosphoethanolamine (n-C18:1) transporter via facilitated diffusion (periplasm)
   2-Acyl-sn-glycero-3-phosphoethanolamine (n-C18:1) [periplasm] -> 2-Acyl-sn-glycero-3-phosphoethanolamine (n-C18:1) [cytosol]

5. H+/Isovalerate symport (periplasm)
   H+ [periplasm] + 3-Methylbutanoic acid [periplasm] -> H+ [cytosol] + 3-Methylbutanoic acid [cytosol]
   Genes: WP_093152570.1

6. Na+/Isovalerate symport (periplasm)
   Sodium [periplasm] + 3-Methylbutanoic acid [periplasm] -> Sodium [cytosol] + 3-Methylbutanoic acid [cytosol]
   Genes: WP_093152570.1

7. 4 hydroxyphenylacetate transport in via proton symport periplasm
   H+ [periplasm] + 4-Hydroxyphenylacetate [periplasm] -> H+ [cytosol] + 4-Hydroxyphenylacetate [cytosol]
   Genes: WP_093157603.1

8. Acetate reversible transport via proton symport (periplasm)
   Acetate [periplasm] + H+ [periplasm] <-> Acetate [cytosol] + H+ [cytosol]
   Genes: WP_093152570.1

9. Na+/Acetate symport (periplasm)
   Acetate [periplasm] + Sodium [periplasm] <-> Acetate [cytosol] + Sodium [cytosol]
   Genes: WP_093152570.1

10. D-alanyl-D-alanine (DalaDala) transport via ABC system (periplasm)
   ATP [cytosol] + H2O [cytosol] + D-Alanyl-D-alanine [periplasm] -> ADP [cytosol] + D-Alanyl-D-alanine [cytosol] + H+ [cytosol] + Phosphate [cytosol]
   Genes: (WP_093159251.1 and WP_093159261.1 and WP_093159267.1 and WP_093159270.1 and WP_093159273.1) or (WP_093160290.1 and WP_093163790.1 and WP_093163796.1 and WP_093163802.1 and WP_093163829.1) or (WP_093160290.1 and WP_093163790.1 and WP_093163796.1 and WP_093163829.1 and WP_093164230.1)

11. L-aspartate transport via ABC system (periplasm), EC 3.6.3.21
   ATP [cytosol] + H2O [cytosol] + L-Aspartate [periplasm] -> ADP [cytosol] + L-Aspartate [cytosol] + H+ [cytosol] + Phosphate [cytosol]
   Genes: WP_093162468.1 and WP_093162472.1 and WP_093162475.1 and WP_093162478.1

12. Butanesulfonate transport via ABC system (periplasm)
   ATP [cytosol] + H2O [cytosol] + Butanesulfonate [periplasm] -> ADP [cytosol] + Butanesulfonate [cytosol] + H+ [cytosol] + Phosphate [cytosol]
   Genes: WP_093148039.1 and WP_093155227.1 and WP_093161631.1

13. Butyrate transport via proton symport, reversible (periplasm)
   Butyrate (n-C4:0) [periplasm] + H+ [periplasm] <-> Butyrate (n-C4:0) [cytosol] + H+ [cytosol]
   Genes: WP_093152570.1

14. Butyrate transport via sodium symport (periplasm)
   Butyrate (n-C4:0) [periplasm] + Sodium [periplasm] -> Butyrate (n-C4:0) [cytosol] + Sodium [cytosol]
   Genes: WP_093152570.1

15. Benzoate transport in via proton symport (periplasm)
   H+ [periplasm] + Benzoate [periplasm] -> H+ [cytosol] + Benzoate [cytosol]
   Genes: WP_093156147.1

16. Calcium transport via ABC system (periplasm), EC 3.6.3.8
   ATP [cytosol] + H2O [cytosol] + Calcium [periplasm] -> ADP [cytosol] + Calcium [cytosol] + H+ [cytosol] + Phosphate [cytosol]
   Genes: WP_093157415.1

17. L-Cysteinylglycine (Cys-Gly) transport via ABC system (periplasm)
   ATP [cytosol] + H2O [cytosol] + Cys-Gly [periplasm] -> ADP [cytosol] + Cys-Gly [cytosol] + H+ [cytosol] + Phosphate [cytosol]
   Genes: WP_093159251.1 and WP_093159261.1 and WP_093159267.1 and WP_093159270.1 and WP_093159273.1

18. CO2 transporter via diffusion (periplasm)
   CO2 [periplasm] <-> CO2 [cytosol]
   Genes: none (spontaneous)

19. Conyferyl alcohol transport via diffusion   periplasm
   Coniferol [periplasm] <-> Coniferol [cytosol]

20. D-alanine transport in via proton symport (periplasm)
   D-Alanine [periplasm] + H+ [periplasm] -> D-Alanine [cytosol] + H+ [cytosol]

21. D-arabinose transport via proton antiport (periplasm)
   H+ [periplasm] + D Arabinose [cytosol] -> H+ [cytosol] + D Arabinose [periplasm]
   Genes: WP_093156294.1

22. Ethanol reversible transport via diffusion (periplasm)
   Ethanol [periplasm] <-> Ethanol [cytosol]
   Genes: none (spontaneous)

23. Fatty-acid--CoA ligase (isobutanoate transport via vectoral Co-A coupling)
   ATP [cytosol] + CoA [cytosol] + H+ [periplasm] + Isobutyrate [periplasm] -> AMP [cytosol] + H+ [cytosol] + Diphosphate [cytosol] + Isobutyryl-CoA [cytosol]
   Genes: WP_093152853.1

24. Fatty-acid--CoA ligase (butanoate transport via vectoral Co-A coupling)
   ATP [cytosol] + CoA [cytosol] + Butyrate (n-C4:0) [periplasm] + H+ [periplasm] -> AMP [cytosol] + Butanoyl-CoA [cytosol] + H+ [cytosol] + Diphosphate [cytosol]
   Genes: WP_093152853.1

25. Fatty-acid--CoA ligase (isovalerate transport via vectoral Co-A coupling)
   ATP [cytosol] + CoA [cytosol] + H+ [periplasm] + 3-Methylbutanoic acid [periplasm] -> AMP [cytosol] + H+ [cytosol] + Diphosphate [cytosol] + Isovaleryl-CoA [cytosol]
   Genes: WP_093152853.1

26. Iron (II) transport via ABC system (GTP) (periplasm)
   GTP [cytosol] + H2O [cytosol] + Fe2+ [periplasm] -> Fe2+ [cytosol] + GDP [cytosol] + H+ [cytosol] + Phosphate [cytosol]
   Genes: WP_093158922.1

27. Iron (III) transport via ABC system (GTP) (periplasm)
   GTP [cytosol] + H2O [cytosol] + Fe3+ [periplasm] -> Fe3+ [cytosol] + GDP [cytosol] + H+ [cytosol] + Phosphate [cytosol]
   Genes: WP_093158922.1

28. Enterochelin transport2 via ABC system periplasm
   ATP [cytosol] + Enterochelin [cytosol] + H2O [cytosol] -> ADP [cytosol] + H+ [cytosol] + Phosphate [cytosol] + Enterochelin [periplasm]
   Genes: WP_093160809.1

29. Enterochelin transport (secretion)
   Enterochelin [cytosol] + H+ [periplasm] -> H+ [cytosol] + Enterochelin [periplasm]
   Genes: WP_093158419.1

30. Sn-glycerol-3-phosphocholine transport via ABC system (periplasm)
   ATP [cytosol] + H2O [cytosol] + Sn-Glycero-3-phosphocholine [periplasm] -> ADP [cytosol] + Sn-Glycero-3-phosphocholine [cytosol] + H+ [cytosol] + Phosphate [cytosol]
   Genes: (WP_093155374.1 and WP_093163584.1 and WP_093163586.1 and WP_093163616.1) or (WP_093160410.1 and WP_093163584.1 and WP_093163586.1 and WP_093163616.1) or (WP_093162687.1 and WP_093163584.1 and WP_093163586.1 and WP_093163616.1)

31. Sn-glycerol-3-phosphoethanolamine transport via ABC system (periplasm)
   ATP [cytosol] + H2O [cytosol] + Sn-Glycero-3-phosphoethanolamine [periplasm] -> ADP [cytosol] + Sn-Glycero-3-phosphoethanolamine [cytosol] + H+ [cytosol] + Phosphate [cytosol]
   Genes: (WP_093155374.1 and WP_093163584.1 and WP_093163586.1 and WP_093163616.1) or (WP_093160410.1 and WP_093163584.1 and WP_093163586.1 and WP_093163616.1) or (WP_093162687.1 and WP_093163584.1 and WP_093163586.1 and WP_093163616.1)

32. Sn-glycerol-3-phosphoglycerol transport via ABC system (periplasm)
   ATP [cytosol] + H2O [cytosol] + Glycerophosphoglycerol [periplasm] -> ADP [cytosol] + Glycerophosphoglycerol [cytosol] + H+ [cytosol] + Phosphate [cytosol]
   Genes: (WP_093155374.1 and WP_093163584.1 and WP_093163586.1 and WP_093163616.1) or (WP_093160410.1 and WP_093163584.1 and WP_093163586.1 and WP_093163616.1) or (WP_093162687.1 and WP_093163584.1 and WP_093163586.1 and WP_093163616.1)

33. Sn-glycerol-3-phosphoethanolamine transport via ABC system (periplasm)
   ATP [cytosol] + H2O [cytosol] + Sn-Glycero-3-phospho-1-inositol [periplasm] -> ADP [cytosol] + Sn-Glycero-3-phospho-1-inositol [cytosol] + H+ [cytosol] + Phosphate [cytosol]
   Genes: (WP_093155374.1 and WP_093163584.1 and WP_093163586.1 and WP_093163616.1) or (WP_093160410.1 and WP_093163584.1 and WP_093163586.1 and WP_093163616.1) or (WP_093162687.1 and WP_093163584.1 and WP_093163586.1 and WP_093163616.1)

34. Sn-glycerol-3-phosphoserine transport via ABC system (periplasm)
   ATP [cytosol] + H2O [cytosol] + Glycerophosphoserine [periplasm] -> ADP [cytosol] + Glycerophosphoserine [cytosol] + H+ [cytosol] + Phosphate [cytosol]
   Genes: (WP_093155374.1 and WP_093163584.1 and WP_093163586.1 and WP_093163616.1) or (WP_093160410.1 and WP_093163584.1 and WP_093163586.1 and WP_093163616.1) or (WP_093162687.1 and WP_093163584.1 and WP_093163586.1 and WP_093163616.1)

35. D-galactose transport via ABC system (periplasm), EC 3.6.3.17
   ATP [cytosol] + H2O [cytosol] + D-Galactose [periplasm] -> ADP [cytosol] + D-Galactose [cytosol] + H+ [cytosol] + Phosphate [cytosol]
   Genes: (WP_093151274.1 and WP_093155293.1 and WP_093155296.1 and WP_093155302.1) or (WP_093155293.1 and WP_093155296.1 and WP_093155298.1 and WP_093155302.1)

36. D-galacturonate transport via proton symport, reversible (periplasm)
   D-Galacturonate [periplasm] + H+ [periplasm] <-> D-Galacturonate [cytosol] + H+ [cytosol]

37. D-glucose transport via ABC system (periplasm), EC 3.6.3.17
   ATP [cytosol] + H2O [cytosol] + D-Glucose [periplasm] -> ADP [cytosol] + D-Glucose [cytosol] + H+ [cytosol] + Phosphate [cytosol]
   Genes: WP_093162244.1 and WP_093162247.1 and WP_093162250.1 and WP_093162253.1

38. D-gluconate transport via proton symport, reversible (periplasm)
   D-Gluconate [periplasm] + H+ [periplasm] <-> D-Gluconate [cytosol] + H+ [cytosol]

39. L-glutamine transport via ABC system (periplasm), EC 3.6.3.21
   ATP [cytosol] + H2O [cytosol] + L-Glutamine [periplasm] -> ADP [cytosol] + L-Glutamine [cytosol] + H+ [cytosol] + Phosphate [cytosol]
   Genes: (WP_093152466.1 and WP_093155903.1) or (WP_093152460.1 and WP_093155903.1 and WP_093162579.1) or (WP_093156249.1 and WP_093156252.1 and WP_093162551.1 and WP_093162557.1 and WP_093162619.1)

40. L-glutamate transport via ABC system (periplasm), EC 3.6.3.21
   ATP [cytosol] + H2O [cytosol] + L-Glutamate [periplasm] -> ADP [cytosol] + L-Glutamate [cytosol] + H+ [cytosol] + Phosphate [cytosol]
   Genes: WP_093162468.1 and WP_093162472.1 and WP_093162475.1 and WP_093162478.1

41. L-glutamate transport via proton symport, reversible (periplasm)
   L-Glutamate [periplasm] + H+ [periplasm] <-> L-Glutamate [cytosol] + H+ [cytosol]
   Genes: WP_093150349.1 and WP_093162576.1 and WP_093163538.1

42. Na+/glutamate symport (periplasm)
   L-Glutamate [periplasm] + Sodium [periplasm] -> L-Glutamate [cytosol] + Sodium [cytosol]
   Genes: WP_093150500.1

43. Glycine betaine transport via ABC system (periplasm)
   ATP [cytosol] + H2O [cytosol] + Glycine betaine [periplasm] -> ADP [cytosol] + Glycine betaine [cytosol] + H+ [cytosol] + Phosphate [cytosol]
   Genes: WP_093149529.1 and WP_093149533.1 and WP_093149536.1

44. Sn-Glycerol 2-phosphate transport via ABC system (periplasm)
   ATP [cytosol] + H2O [cytosol] + Glycerol 2-phosphate [periplasm] -> ADP [cytosol] + Glycerol 2-phosphate [cytosol] + H+ [cytosol] + Phosphate [cytosol]
   Genes: (WP_093155374.1 and WP_093163584.1 and WP_093163586.1 and WP_093163616.1) or (WP_093162687.1 and WP_093163584.1 and WP_093163586.1 and WP_093163616.1)

45. Sn-Glycerol 3-phosphate transport via ABC system (periplasm), EC 3.6.3.20
   ATP [cytosol] + H2O [cytosol] + Glycerol 3-phosphate [periplasm] -> ADP [cytosol] + Glycerol 3-phosphate [cytosol] + H+ [cytosol] + Phosphate [cytosol]
   Genes: (WP_093155374.1 and WP_093163584.1 and WP_093163586.1 and WP_093163616.1) or (WP_093160410.1 and WP_093163584.1 and WP_093163586.1 and WP_093163616.1) or (WP_093162687.1 and WP_093163584.1 and WP_093163586.1 and WP_093163616.1)

46. Glycerol transport via channel (periplasm)
   Glycerol [cytosol] <-> Glycerol [periplasm]
   Genes: none (spontaneous)

47. H2O transport via diffusion (periplasm)
   H2O [periplasm] <-> H2O [cytosol]
   Genes: WP_093151582.1 (can also be spontaneous)

48. L-histidine transport via ABC system (periplasm), EC 3.6.3.21
   ATP [cytosol] + H2O [cytosol] + L-Histidine [periplasm] -> ADP [cytosol] + H+ [cytosol] + L-Histidine [cytosol] + Phosphate [cytosol]
   Genes: (WP_093152466.1 and WP_093155903.1) or (WP_093162468.1 and WP_093162472.1 and WP_093162475.1 and WP_093162478.1) or (WP_093156249.1 and WP_093156252.1 and WP_093162551.1 and WP_093162557.1 and WP_093162619.1)

49. L-histidine reversible transport via proton symport (periplasm)
   H+ [periplasm] + L-Histidine [periplasm] <-> H+ [cytosol] + L-Histidine [cytosol]

50. L-isoleucine transport via ABC system (periplasm)
   ATP [cytosol] + H2O [cytosol] + L-Isoleucine [periplasm] -> ADP [cytosol] + H+ [cytosol] + L-Isoleucine [cytosol] + Phosphate [cytosol]
   Genes: WP_093162468.1 and WP_093162472.1 and WP_093162475.1 and WP_093162478.1

51. KDO(2)-lipid IV A transport via ABC system (periplasm)
   ATP [cytosol] + H2O [cytosol] + KDO(2)-lipid IV(A) [cytosol] -> ADP [cytosol] + H+ [cytosol] + Phosphate [cytosol] + KDO(2)-lipid IV(A) [periplasm]
   Genes: WP_093147218.1 or WP_093156127.1 or WP_093160973.1

52. L-leucine transport via ABC system (periplasm)
   ATP [cytosol] + H2O [cytosol] + L-Leucine [periplasm] -> ADP [cytosol] + H+ [cytosol] + L-Leucine [cytosol] + Phosphate [cytosol]
   Genes: (WP_093154584.1 and WP_093156533.1 and WP_093156541.1 and WP_093162557.1) or (WP_093162468.1 and WP_093162472.1 and WP_093162475.1 and WP_093162478.1) or (WP_093156249.1 and WP_093156252.1 and WP_093162551.1 and WP_093162557.1 and WP_093162619.1)

53. L-Lyxose transport via proton symport (periplasm)
   H+ [periplasm] + L-Lyxose [periplasm] -> H+ [cytosol] + L-Lyxose [cytosol]

54. Maltose transport via ABC system (periplasm), EC 3.6.3.19
   ATP [cytosol] + H2O [cytosol] + Maltose [periplasm] -> ADP [cytosol] + H+ [cytosol] + Maltose [cytosol] + Phosphate [cytosol]

55. Methanol reversible transport via diffusion (periplasm)
   Methanol [periplasm] <-> Methanol [cytosol]
   Genes: none (spontaneous)

56. L-methionine transport via ABC system (periplasm)
   ATP [cytosol] + H2O [cytosol] + L-Methionine [periplasm] -> ADP [cytosol] + H+ [cytosol] + L-Methionine [cytosol] + Phosphate [cytosol]
   Genes: WP_093162468.1 and WP_093162472.1 and WP_093162475.1 and WP_093162478.1

57. Phosphatidate transport via ABC system (n-C12:0, periplasm)
   ATP [cytosol] + H2O [cytosol] + 1,2-didodecanoyl-sn-glycerol 3-phosphate [cytosol] -> ADP [cytosol] + H+ [cytosol] + Phosphate [cytosol] + 1,2-didodecanoyl-sn-glycerol 3-phosphate [periplasm]
   Genes: WP_093147218.1 or WP_093156127.1 or WP_093160973.1

58. Phosphatidate transport via ABC system (n-C14:0, periplasm)
   ATP [cytosol] + H2O [cytosol] + 1,2-ditetradecanoyl-sn-glycerol 3-phosphate [cytosol] -> ADP [cytosol] + H+ [cytosol] + Phosphate [cytosol] + 1,2-ditetradecanoyl-sn-glycerol 3-phosphate [periplasm]
   Genes: WP_093147218.1 or WP_093156127.1 or WP_093160973.1

59. Phosphatidate transport via ABC system (n-C14:1, periplasm)
   ATP [cytosol] + H2O [cytosol] + 1,2-ditetradec-7-enoyl-sn-glycerol 3-phosphate [cytosol] -> ADP [cytosol] + H+ [cytosol] + Phosphate [cytosol] + 1,2-ditetradec-7-enoyl-sn-glycerol 3-phosphate [periplasm]
   Genes: WP_093147218.1 or WP_093156127.1 or WP_093160973.1

60. Phosphatidate transport via ABC system (n-C16:0, periplasm)
   ATP [cytosol] + H2O [cytosol] + 1,2-dihexadecanoyl-sn-glycerol 3-phosphate [cytosol] -> ADP [cytosol] + H+ [cytosol] + Phosphate [cytosol] + 1,2-dihexadecanoyl-sn-glycerol 3-phosphate [periplasm]
   Genes: WP_093147218.1 or WP_093156127.1 or WP_093160973.1

61. Phosphatidate transport via ABC system (n-C16:1, periplasm)
   ATP [cytosol] + H2O [cytosol] + 1,2-dihexadec-9-enoyl-sn-glycerol 3-phosphate [cytosol] -> ADP [cytosol] + H+ [cytosol] + Phosphate [cytosol] + 1,2-dihexadec-9-enoyl-sn-glycerol 3-phosphate [periplasm]
   Genes: WP_093147218.1 or WP_093156127.1 or WP_093160973.1

62. Phosphatidate transport via ABC system (n-C18:0, periplasm)
   ATP [cytosol] + H2O [cytosol] + 1,2-dioctadecanoyl-sn-glycerol 3-phosphate [cytosol] -> ADP [cytosol] + H+ [cytosol] + Phosphate [cytosol] + 1,2-dioctadecanoyl-sn-glycerol 3-phosphate [periplasm]
   Genes: WP_093147218.1 or WP_093156127.1 or WP_093160973.1

63. Phosphatidate transport via ABC system (n-C18:1, periplasm)
   ATP [cytosol] + H2O [cytosol] + 1,2-dioctadec-11-enoyl-sn-glycerol 3-phosphate [cytosol] -> ADP [cytosol] + H+ [cytosol] + Phosphate [cytosol] + 1,2-dioctadec-11-enoyl-sn-glycerol 3-phosphate [periplasm]
   Genes: WP_093147218.1 or WP_093156127.1 or WP_093160973.1

64. Phenylacetic acid transport via sodium symport MSF
   Sodium [periplasm] + Phenylacetic acid [periplasm] <-> Sodium [cytosol] + Phenylacetic acid [cytosol]

65. Phosphatidylethanolamine transport via ABC system (n-C12:0, periplasm)
   ATP [cytosol] + H2O [cytosol] + Phosphatidylethanolamine (didodecanoyl, n-C12:0) [cytosol] -> ADP [cytosol] + H+ [cytosol] + Phosphate [cytosol] + Phosphatidylethanolamine (didodecanoyl, n-C12:0) [periplasm]
   Genes: WP_093147218.1 or WP_093156127.1 or WP_093160973.1

66. Phosphatidylethanolamine transport via ABC system (n-C14:0, periplasm)
   ATP [cytosol] + H2O [cytosol] + Phosphatidylethanolamine (ditetradecanoyl, n-C14:0) [cytosol] -> ADP [cytosol] + H+ [cytosol] + Phosphate [cytosol] + Phosphatidylethanolamine (ditetradecanoyl, n-C14:0) [periplasm]
   Genes: WP_093147218.1 or WP_093156127.1 or WP_093160973.1

67. Phosphatidylethanolamine transport via ABC system (n-C16:0, periplasm)
   ATP [cytosol] + H2O [cytosol] + Phosphatidylethanolamine (dihexadecanoyl, n-C16:0) [cytosol] -> ADP [cytosol] + H+ [cytosol] + Phosphate [cytosol] + Phosphatidylethanolamine (dihexadecanoyl, n-C16:0) [periplasm]
   Genes: WP_093147218.1 or WP_093156127.1 or WP_093160973.1

68. Phosphatidylethanolamine transport via ABC system (n-C16:1, periplasm)
   ATP [cytosol] + H2O [cytosol] + Phosphatidylethanolamine (dihexadec-9enoyl, n-C16:1) [cytosol] -> ADP [cytosol] + H+ [cytosol] + Phosphate [cytosol] + Phosphatidylethanolamine (dihexadec-9enoyl, n-C16:1) [periplasm]
   Genes: WP_093147218.1 or WP_093156127.1 or WP_093160973.1

69. Phosphatidylethanolamine transport via ABC system (n-C18:0, periplasm)
   ATP [cytosol] + H2O [cytosol] + Phosphatidylethanolamine (dioctadecanoyl, n-C18:0) [cytosol] -> ADP [cytosol] + H+ [cytosol] + Phosphate [cytosol] + Phosphatidylethanolamine (dioctadecanoyl, n-C18:0) [periplasm]
   Genes: WP_093147218.1 or WP_093156127.1 or WP_093160973.1

70. Phosphatidylethanolamine transport via ABC system (n-C18:1, periplasm)
   ATP [cytosol] + H2O [cytosol] + Phosphatidylethanolamine (dioctadec-11-enoyl, n-C18:1) [cytosol] -> ADP [cytosol] + H+ [cytosol] + Phosphate [cytosol] + Phosphatidylethanolamine (dioctadec-11-enoyl, n-C18:1) [periplasm]
   Genes: WP_093147218.1 or WP_093156127.1 or WP_093160973.1

71. Phosphatidylglycerol transport via ABC system (n-C12:0, periplasm)
   ATP [cytosol] + H2O [cytosol] + Phosphatidylglycerol (didodecanoyl, n-C12:0) [cytosol] -> ADP [cytosol] + H+ [cytosol] + Phosphate [cytosol] + Phosphatidylglycerol (didodecanoyl, n-C12:0) [periplasm]
   Genes: WP_093147218.1 or WP_093156127.1 or WP_093160973.1

72. Phosphatidylglycerol transport via ABC system (n-C14:0, periplasm)
   ATP [cytosol] + H2O [cytosol] + Phosphatidylglycerol (ditetradecanoyl, n-C14:0) [cytosol] -> ADP [cytosol] + H+ [cytosol] + Phosphate [cytosol] + Phosphatidylglycerol (ditetradecanoyl, n-C14:0) [periplasm]
   Genes: WP_093147218.1 or WP_093156127.1 or WP_093160973.1

73. Phosphatidylglycerol transport via ABC system (n-C14:1, periplasm)
   ATP [cytosol] + H2O [cytosol] + Phosphatidylglycerol (ditetradec-7-enoyl, n-C14:1) [cytosol] -> ADP [cytosol] + H+ [cytosol] + Phosphate [cytosol] + Phosphatidylglycerol (ditetradec-7-enoyl, n-C14:1) [periplasm]
   Genes: WP_093147218.1 or WP_093156127.1 or WP_093160973.1

74. Phosphatidylglycerol transport via ABC system (n-C16:0, periplasm)
   ATP [cytosol] + H2O [cytosol] + Phosphatidylglycerol (dihexadecanoyl, n-C16:0) [cytosol] -> ADP [cytosol] + H+ [cytosol] + Phosphate [cytosol] + Phosphatidylglycerol (dihexadecanoyl, n-C16:0) [periplasm]
   Genes: WP_093147218.1 or WP_093156127.1 or WP_093160973.1

75. Phosphatidylglycerol transport via ABC system (n-C16:1, periplasm)
   ATP [cytosol] + H2O [cytosol] + Phosphatidylglycerol (dihexadec-9-enoyl, n-C16:1) [cytosol] -> ADP [cytosol] + H+ [cytosol] + Phosphate [cytosol] + Phosphatidylglycerol (dihexadec-9-enoyl, n-C16:1) [periplasm]
   Genes: WP_093147218.1 or WP_093156127.1 or WP_093160973.1

76. Phosphatidylglycerol transport via ABC system (n-C18:0, periplasm)
   ATP [cytosol] + H2O [cytosol] + Phosphatidylglycerol (dioctadecanoyl, n-C18:0) [cytosol] -> ADP [cytosol] + H+ [cytosol] + Phosphate [cytosol] + Phosphatidylglycerol (dioctadecanoyl, n-C18:0) [periplasm]
   Genes: WP_093147218.1 or WP_093156127.1 or WP_093160973.1

77. Phosphatidylglycerol transport via ABC system (n-C18:1, periplasm)
   ATP [cytosol] + H2O [cytosol] + Phosphatidylglycerol (dioctadec-11-enoyl, n-C18:1) [cytosol] -> ADP [cytosol] + H+ [cytosol] + Phosphate [cytosol] + Phosphatidylglycerol (dioctadec-11-enoyl, n-C18:1) [periplasm]
   Genes: WP_093147218.1 or WP_093156127.1 or WP_093160973.1

78. Phosphatidylglycerophosphate transport via ABC system (n-C12:0, periplasm)
   ATP [cytosol] + H2O [cytosol] + Phosphatidylglycerophosphate (didodecanoyl, n-C12:0) [cytosol] -> ADP [cytosol] + H+ [cytosol] + Phosphate [cytosol] + Phosphatidylglycerophosphate (didodecanoyl, n-C12:0) [periplasm]
   Genes: WP_093147218.1 or WP_093156127.1 or WP_093160973.1

79. Phosphatidylglycerophosphate transport via ABC system (n-C14:0, periplasm)
   ATP [cytosol] + H2O [cytosol] + Phosphatidylglycerophosphate (ditetradecanoyl, n-C14:0) [cytosol] -> ADP [cytosol] + H+ [cytosol] + Phosphate [cytosol] + Phosphatidylglycerophosphate (ditetradecanoyl, n-C14:0) [periplasm]
   Genes: WP_093147218.1 or WP_093156127.1 or WP_093160973.1

80. Phosphatidylglycerophosphate transport via ABC system (n-C14:1, periplasm)
   ATP [cytosol] + H2O [cytosol] + Phosphatidylglycerophosphate (ditetradec-7-enoyl, n-C14:1) [cytosol] -> ADP [cytosol] + H+ [cytosol] + Phosphate [cytosol] + Phosphatidylglycerophosphate (ditetradec-7-enoyl, n-C14:1) [periplasm]
   Genes: WP_093147218.1 or WP_093156127.1 or WP_093160973.1

81. Phosphatidylglycerophosphate transport via ABC system (n-C16:0, periplasm)
   ATP [cytosol] + H2O [cytosol] + Phosphatidylglycerophosphate (dihexadecanoyl, n-C16:0) [cytosol] -> ADP [cytosol] + H+ [cytosol] + Phosphate [cytosol] + Phosphatidylglycerophosphate (dihexadecanoyl, n-C16:0) [periplasm]
   Genes: WP_093147218.1 or WP_093156127.1 or WP_093160973.1

82. Phosphatidylglycerophosphate transport via ABC system (n-C16:1, periplasm)
   ATP [cytosol] + H2O [cytosol] + Phosphatidylglycerophosphate (dihexadec-9-enoyl, n-C16:1) [cytosol] -> ADP [cytosol] + H+ [cytosol] + Phosphate [cytosol] + Phosphatidylglycerophosphate (dihexadec-9-enoyl, n-C16:1) [periplasm]
   Genes: WP_093147218.1 or WP_093156127.1 or WP_093160973.1

83. Phosphatidylglycerophosphate transport via ABC system (n-C18:0, periplasm)
   ATP [cytosol] + H2O [cytosol] + Phosphatidylglycerophosphate (dioctadecanoyl, n-C18:0) [cytosol] -> ADP [cytosol] + H+ [cytosol] + Phosphate [cytosol] + Phosphatidylglycerophosphate (dioctadecanoyl, n-C18:0) [periplasm]
   Genes: WP_093147218.1 or WP_093156127.1 or WP_093160973.1

84. Phosphatidylglycerophosphate transport via ABC system (n-C18:1, periplasm)
   ATP [cytosol] + H2O [cytosol] + Phosphatidylglycerophosphate (dioctadec-11-enoyl, n-C18:1) [cytosol] -> ADP [cytosol] + H+ [cytosol] + Phosphate [cytosol] + Phosphatidylglycerophosphate (dioctadec-11-enoyl, n-C18:1) [periplasm]
   Genes: WP_093147218.1 or WP_093156127.1 or WP_093160973.1

85. Phosphate transport in via three Na+ symporter (periplasm)
   3 Sodium [periplasm] + Phosphate [periplasm] -> 3 Sodium [cytosol] + Phosphate [cytosol]
   Genes: WP_093149649.1

86. H+/Propionate symporter (periplasm)
   H+ [periplasm] + Propionate (n-C3:0) [periplasm] -> H+ [cytosol] + Propionate (n-C3:0) [cytosol]
   Genes: WP_093152570.1

87. Na+/Propionate symporter (periplasm)
   Sodium [periplasm] + Propionate (n-C3:0) [periplasm] -> Sodium [cytosol] + Propionate (n-C3:0) [cytosol]
   Genes: WP_093152570.1

88. L-proline transport via ABC system (periplasm)
   ATP [cytosol] + H2O [cytosol] + L-Proline [periplasm] -> ADP [cytosol] + H+ [cytosol] + Phosphate [cytosol] + L-Proline [cytosol]
   Genes: (WP_093149529.1 and WP_093149533.1 and WP_093149536.1) or (WP_093162468.1 and WP_093162472.1 and WP_093162475.1 and WP_093162478.1) or (WP_093156249.1 and WP_093156252.1 and WP_093162551.1 and WP_093162557.1 and WP_093162619.1)

89. L-Prolinylglycine (Pro-Gly) transport via ABC system (periplasm)
   ATP [cytosol] + H2O [cytosol] + L-Prolinylglycine [periplasm] -> ADP [cytosol] + H+ [cytosol] + Phosphate [cytosol] + L-Prolinylglycine [cytosol]
   Genes: WP_093159251.1 and WP_093159261.1 and WP_093159267.1 and WP_093159270.1 and WP_093159273.1

90. Putrescine transport via ABC system (periplasm), EC 3.6.3.31
   ATP [cytosol] + H2O [cytosol] + Putrescine [periplasm] -> ADP [cytosol] + H+ [cytosol] + Phosphate [cytosol] + Putrescine [cytosol]
   Genes: WP_093163879.1 or (WP_093148301.1 and WP_093148317.1 and WP_093148322.1 and WP_093148327.1) or (WP_093148313.1 and WP_093148317.1 and WP_093148322.1 and WP_093148327.1) or (WP_093153450.1 and WP_093153453.1 and WP_093162989.1 and WP_093163657.1) or (WP_093163547.1 and WP_093163550.1 and WP_093163552.1 and WP_093163555.1) or (WP_093163870.1 and WP_093163873.1 and WP_093163876.1 and WP_093163879.1)

91. Pyruvate reversible transport via proton symport (periplasm)
   H+ [periplasm] + Pyruvate [periplasm] <-> H+ [cytosol] + Pyruvate [cytosol]
   Genes: WP_093152570.1

92. Pyruvate transport via sodium symport
   Sodium [periplasm] + Pyruvate [periplasm] -> Sodium [cytosol] + Pyruvate [cytosol]
   Genes: WP_093152570.1

93. D-ribose transport via ABC system (periplasm), EC 3.6.3.17
   ATP [cytosol] + H2O [cytosol] + D-Ribose [periplasm] -> ADP [cytosol] + H+ [cytosol] + Phosphate [cytosol] + D-Ribose [cytosol]
   Genes: WP_093154321.1 or (WP_093155296.1 and WP_093155298.1 and WP_093155302.1) or (WP_093147867.1 and WP_093152540.1 and WP_093154500.1 and WP_093161486.1) or (WP_093147867.1 and WP_093152540.1 and WP_093154500.1 and WP_093163722.1) or (WP_093151274.1 and WP_093155293.1 and WP_093155296.1 and WP_093155302.1) or (WP_093152540.1 and WP_093153265.1 and WP_093154500.1 and WP_093161486.1) or (WP_093152540.1 and WP_093153474.1 and WP_093155290.1 and WP_093163722.1) or (WP_093155293.1 and WP_093155296.1 and WP_093155298.1 and WP_093155302.1)

94. Salmochelin S4 transport via ABC system periplasm
   ATP [cytosol] + H2O [cytosol] + Salmochelin-S4 [cytosol] -> ADP [cytosol] + H+ [cytosol] + Phosphate [cytosol] + Salmochelin-S4 [periplasm]
   Genes: WP_093160809.1

95. Spermidine transport via ABC system (periplasm), EC 3.6.3.31
   ATP [cytosol] + H2O [cytosol] + Spermidine [periplasm] -> ADP [cytosol] + H+ [cytosol] + Phosphate [cytosol] + Spermidine [cytosol]
   Genes: (WP_093153450.1 and WP_093153453.1 and WP_093162989.1 and WP_093163657.1) or (WP_093163547.1 and WP_093163550.1 and WP_093163552.1 and WP_093163555.1) or (WP_093163870.1 and WP_093163873.1 and WP_093163876.1 and WP_093163879.1)

96. L-tyrosine reversible transport via proton symport (periplasm)
   H+ [periplasm] + L-Tyrosine [periplasm] <-> H+ [cytosol] + L-Tyrosine [cytosol]
   Genes: WP_093151459.1

97. UHBZ1t LPAREN pp RPAREN
   H+ [periplasm] + 4-Hydroxybenzoate [periplasm] <-> 4-Hydroxybenzoate [cytosol] + H+ [cytosol]

98. L-valine transport via ABC system (periplasm)
   ATP [cytosol] + H2O [cytosol] + L-Valine [periplasm] -> ADP [cytosol] + H+ [cytosol] + Phosphate [cytosol] + L-Valine [cytosol]
   Genes: WP_093162468.1 and WP_093162472.1 and WP_093162475.1 and WP_093162478.1

99. Vanillinproton symport transport
   H+ [periplasm] + Vanillin [periplasm] <-> H+ [cytosol] + Vanillin [cytosol]

100. L-arginine transport via ABC system (periplasm), EC 3.6.3.21
   ATP [cytosol] + H2O [cytosol] + L-Arginine [periplasm] -> ADP [cytosol] + L-Arginine [cytosol] + H+ [cytosol] + Phosphate [cytosol]
   Genes: (WP_093152466.1 and WP_093155903.1) or (WP_093162468.1 and WP_093162472.1 and WP_093162475.1 and WP_093162478.1)

101. L-arginine transport out via proton antiport (cytoplasm to periplasm)
   L-Arginine [cytosol] + H+ [periplasm] -> H+ [cytosol] + L-Arginine [periplasm]
   Genes: WP_093164676.1

102. L-cysteine export via ABC system (cytoplasm to periplasm), EC 3.6.3.21
   ATP [cytosol] + L-Cysteine [cytosol] + H2O [cytosol] -> ADP [cytosol] + H+ [cytosol] + Phosphate [cytosol] + L-Cysteine [periplasm]
   Genes: WP_093149025.1 and WP_093149028.1

103. L-cysteine uptake via ABC system (periplasm), EC 3.6.3.21
   ATP [cytosol] + H2O [cytosol] + L-Cysteine [periplasm] -> ADP [cytosol] + L-Cysteine [cytosol] + H+ [cytosol] + Phosphate [cytosol]
   Genes: WP_093155897.1 and WP_093155903.1 and WP_093155950.1

104. L-cysteine export via facilitated transport
   L-Cysteine [cytosol] -> L-Cysteine [periplasm]
   Genes: WP_093150942.1 or WP_093151882.1 or WP_093164280.1

105. Formate transport via proton symport (uptake only, periplasm)
   Formate [periplasm] + H+ [periplasm] -> Formate [cytosol] + H+ [cytosol]
   Genes: WP_093156762.1

106. Formate transport via diffusion (cytoplasm to periplasm)
   Formate [cytosol] -> Formate [periplasm]
   Genes: WP_093156762.1

107. Glutathione export via ABC system (cytoplasm to periplasm)
   ATP [cytosol] + Reduced glutathione [cytosol] + H2O [cytosol] -> ADP [cytosol] + H+ [cytosol] + Phosphate [cytosol] + Reduced glutathione [periplasm]
   Genes: WP_093149025.1 and WP_093149028.1

108. Reduced glutathione via ABC system (periplasm)
   ATP [cytosol] + H2O [cytosol] + Reduced glutathione [periplasm] -> ADP [cytosol] + Reduced glutathione [cytosol] + H+ [cytosol] + Phosphate [cytosol]
   Genes: (WP_093152610.1 and WP_093160331.1 and WP_093160418.1 and WP_093163196.1) or (WP_093152610.1 and WP_093160331.1 and WP_093163196.1 and WP_093163796.1) or (WP_093160331.1 and WP_093160336.1 and WP_093160418.1 and WP_093163196.1)

109. Indole transport via proton symport, irreversible (periplasm)
   H+ [cytosol] + Indole [cytosol] -> H+ [periplasm] + Indole [periplasm]
   Genes: WP_093154911.1 or (WP_093154908.1 and WP_093154911.1) or (WP_093148521.1 and WP_093154908.1 and WP_093154911.1)

110. Indole transport via proton symport, reversible (periplasm)
   H+ [periplasm] + Indole [periplasm] <-> H+ [cytosol] + Indole [cytosol]

111. L-lysine transport via ABC system (periplasm), EC 3.6.3.21
   ATP [cytosol] + H2O [cytosol] + L-Lysine [periplasm] -> ADP [cytosol] + H+ [cytosol] + L-Lysine [cytosol] + Phosphate [cytosol]
   Genes: WP_093152466.1 and WP_093155903.1

112. L-lysine transport out via proton antiport (cytoplasm to periplasm)
   L-Lysine [cytosol] + H+ [periplasm] -> H+ [cytosol] + L-Lysine [periplasm]
   Genes: WP_093150658.1 or WP_093164676.1

Genes: WP_093152570.1, WP_093157603.1, WP_093159251.1, WP_093159261.1, WP_093159267.1, WP_093159270.1, WP_093159273.1, WP_093160290.1, WP_093163790.1, WP_093163796.1, WP_093163802.1, WP_093163829.1, WP_093164230.1, WP_093152466.1, WP_093155903.1, WP_093162468.1, WP_093162472.1, WP_093162475.1, WP_093162478.1, WP_093164676.1, WP_093148039.1, WP_093155227.1, WP_093161631.1, WP_093156147.1, WP_093157415.1, WP_093149025.1, WP_093149028.1, WP_093155897.1, WP_093155950.1, WP_093150942.1, WP_093151882.1, WP_093164280.1, WP_093156294.1, WP_093152853.1, WP_093158922.1, WP_093160809.1, WP_093158419.1, WP_093156762.1, WP_093155374.1, WP_093163584.1, WP_093163586.1, WP_093163616.1, WP_093160410.1, WP_093162687.1, WP_093151274.1, WP_093155293.1, WP_093155296.1, WP_093155302.1, WP_093155298.1, WP_093162244.1, WP_093162247.1, WP_093162250.1, WP_093162253.1, WP_093152460.1, WP_093162579.1, WP_093156249.1, WP_093156252.1, WP_093162551.1, WP_093162557.1, WP_093162619.1, WP_093150349.1, WP_093162576.1, WP_093163538.1, WP_093150500.1, WP_093149529.1, WP_093149533.1, WP_093149536.1, WP_093152610.1, WP_093160331.1, WP_093160418.1, WP_093163196.1, WP_093160336.1, WP_093151582.1, WP_093154911.1, WP_093154908.1, WP_093148521.1, WP_093147218.1, WP_093156127.1, WP_093160973.1, WP_093154584.1, WP_093156533.1, WP_093156541.1, WP_093150658.1, WP_093149649.1, WP_093163879.1, WP_093148301.1, WP_093148317.1, WP_093148322.1, WP_093148327.1, WP_093148313.1, WP_093153450.1, WP_093153453.1, WP_093162989.1, WP_093163657.1, WP_093163547.1, WP_093163550.1, WP_093163552.1, WP_093163555.1, WP_093163870.1, WP_093163873.1, WP_093163876.1, WP_093154321.1, WP_093147867.1, WP_093152540.1, WP_093154500.1, WP_093161486.1, WP_093163722.1, WP_093153265.1, WP_093153474.1, WP_093155290.1, WP_093151459.1

Subsystem: Transport, Inner Membrane